UMP biosynthesis via salvage pathway in Mycolicibacterium obuense

Class: Pyrimidine metabolism. Proteins placed by automatic annotation (unreviewed entries).

Sub-pathway: UMP from uracil
Step 1 of 1: uracil phosphoribosyltransferase (EC 2.4.2.9). Genes: upp (WN67_16895, A0A0J6WE01), upp (WN67_30300, A0A0J6WEZ7)
  UMP + diphosphate = 5-phospho-alpha-D-ribose 1-diphosphate + uracil [RHEA:13017]
